Thiamine metabolism - Methanosarcina lacustris
KEGG pathway mls00730
Organism: Methanosarcina lacustris (Prokaryotes > Archaea > Methanobacteriota > Methanosarcina)
Projected from a reference pathway through KEGG orthologs, so not all of it need apply to this organism.
Class: Metabolism > Metabolism of cofactors and vitamins

Thiamine biosynthesis, archaea, AIR (+ NAD+) => TMP/TPP (module M00896, complete in this genome)
1. Glycine + NAD+ => ADP-5-ethyl-4-methylthiazole-2-carboxylate. NAD+ + Glycine + Hydrogen sulfide <=> Nicotinamide + ADP-5-ethyl-4-methylthiazole-2-carboxylate + 3 H2O (R12026, EC 2.4.2.59). Catalysed by sulfide-dependent adenosine diphosphate thiazole synthase: MSLAZ_1169.
2. ADP-5-ethyl-4-methylthiazole-2-carboxylate => 2-(2-Carboxy-4-methylthiazol-5-yl)ethyl phosphate. Reaction R10711. No gene is listed for this step.
3. New starting compound: Aminoimidazole ribotide => 4-Amino-2-methyl-5-(phosphooxymethyl)pyrimidine. Aminoimidazole ribotide + S-Adenosyl-L-methionine <=> 4-Amino-2-methyl-5-(phosphooxymethyl)pyrimidine + 5'-Deoxyadenosine + L-Methionine + Formate + CO (R03472, EC 4.1.99.17). Catalysed by phosphomethylpyrimidine synthase: MSLAZ_2175, MSLAZ_2834.
4. 4-Amino-2-methyl-5-(phosphooxymethyl)pyrimidine => 4-Amino-5-hydroxymethyl-2-methylpyrimidine diphosphate. ATP + 4-Amino-2-methyl-5-(phosphooxymethyl)pyrimidine <=> ADP + 4-Amino-5-hydroxymethyl-2-methylpyrimidine diphosphate (R04509, EC 2.7.4.7). Catalysed by hydroxymethylpyrimidine kinase / phosphomethylpyrimidine kinase / thiamine-phosphate diphosphorylase: MSLAZ_2393.
5. 4-Amino-5-hydroxymethyl-2-methylpyrimidine diphosphate + 2-(2-Carboxy-4-methylthiazol-5-yl)ethyl phosphate => Thiamin monophosphate. 4-Amino-5-hydroxymethyl-2-methylpyrimidine diphosphate + 2-(2-Carboxy-4-methylthiazol-5-yl)ethyl phosphate <=> Thiamin monophosphate + Diphosphate + CO2 (R10712, EC 2.5.1.3). Catalysed by thiamine-phosphate pyrophosphorylase: MSLAZ_1702; hydroxymethylpyrimidine kinase / phosphomethylpyrimidine kinase / thiamine-phosphate diphosphorylase: MSLAZ_2393.
6. Thiamin monophosphate => Thiamin diphosphate. ATP + Thiamin monophosphate <=> ADP + Thiamin diphosphate (R00617, EC 2.7.4.16). Catalysed by thiamine-monophosphate kinase: MSLAZ_3135.

Thiamine salvage pathway, HMP/HET => TMP (module M00899, complete in this genome)
1. 5-(2-Hydroxyethyl)-4-methylthiazole => 4-Methyl-5-(2-phosphooxyethyl)thiazole. ATP + 5-(2-Hydroxyethyl)-4-methylthiazole <=> ADP + 4-Methyl-5-(2-phosphooxyethyl)thiazole (R04448, EC 2.7.1.50). Catalysed by hydroxyethylthiazole kinase: MSLAZ_1701.
2. New starting compound: 4-Amino-5-hydroxymethyl-2-methylpyrimidine => 4-Amino-2-methyl-5-(phosphooxymethyl)pyrimidine. ATP + 4-Amino-5-hydroxymethyl-2-methylpyrimidine <=> ADP + 4-Amino-2-methyl-5-(phosphooxymethyl)pyrimidine (R03471, EC 2.7.1.49). Catalysed by hydroxymethylpyrimidine kinase / phosphomethylpyrimidine kinase / thiamine-phosphate diphosphorylase: MSLAZ_2393.
3. 4-Amino-2-methyl-5-(phosphooxymethyl)pyrimidine => 4-Amino-5-hydroxymethyl-2-methylpyrimidine diphosphate. Reaction R04509 (MSLAZ_2393), as in step 4 of module M00896.
4. 4-Amino-5-hydroxymethyl-2-methylpyrimidine diphosphate + 4-Methyl-5-(2-phosphooxyethyl)thiazole => Thiamin monophosphate. 4-Amino-5-hydroxymethyl-2-methylpyrimidine diphosphate + 4-Methyl-5-(2-phosphooxyethyl)thiazole <=> Diphosphate + Thiamin monophosphate (R03223, EC 2.5.1.3). Catalysed by thiamine-phosphate pyrophosphorylase: MSLAZ_1702; hydroxymethylpyrimidine kinase / phosphomethylpyrimidine kinase / thiamine-phosphate diphosphorylase: MSLAZ_2393.

Further reactions
  Adenylyl-[sulfur-carrier protein] => Thiocarboxy-[sulfur-carrier protein]. [Enzyme]-S-sulfanylcysteine + Adenylyl-[sulfur-carrier protein] + Reduced acceptor <=> AMP + Thiocarboxy-[sulfur-carrier protein] + [Enzyme]-cysteine + Acceptor (R07461, EC 2.8.1.4). Catalysed by tRNA uracil 4-sulfurtransferase: MSLAZ_0904.
  Thiamin diphosphate => Thiamin monophosphate. Thiamin diphosphate + H2O <=> Thiamin monophosphate + Orthophosphate (R00615, EC 3.6.1.15). Catalysed by nucleoside-triphosphatase: MSLAZ_1845.
  Thiamin diphosphate => Thiamin triphosphate. Thiamin diphosphate + ADP <=> Thiamin triphosphate + AMP (R11319, EC 2.7.4.3). Catalysed by adenylate kinase: MSLAZ_2568.
  [Enzyme]-cysteine + L-Cysteine => [Enzyme]-S-sulfanylcysteine. [Enzyme]-cysteine + L-Cysteine <=> [Enzyme]-S-sulfanylcysteine + L-Alanine (R07460, EC 2.8.1.7). Catalysed by cysteine desulfurase: MSLAZ_1837, MSLAZ_2648.

Compounds on the reference map, across all species
NAD+; Pyridoxal phosphate; Pyruvate; Glycine; Thiamin diphosphate; L-Tyrosine; L-Cysteine; D-Glyceraldehyde 3-phosphate; Thiamine; Thiamin monophosphate; 4-Amino-5-hydroxymethyl-2-methylpyrimidine; Thiamine acetic acid; Thiamin triphosphate; Aminoimidazole ribotide; 5-(2-Hydroxyethyl)-4-methylthiazole; 4-Methyl-5-(2-phosphooxyethyl)thiazole; 4-Amino-2-methyl-5-(phosphooxymethyl)pyrimidine; 4-Amino-5-hydroxymethyl-2-methylpyrimidine diphosphate; Thiamine aldehyde; 1-Deoxy-D-xylulose 5-phosphate; Iminoglycine; Sulfur-carrier protein; [Enzyme]-cysteine; [Enzyme]-S-sulfanylcysteine; Adenylyl-[sulfur-carrier protein]; Thiocarboxy-[sulfur-carrier protein]; N-Formyl-4-amino-5-aminomethyl-2-methylpyrimidine; 2-[(2R,5Z)-2-Carboxy-4-methylthiazol-5(2H)-ylidene]ethyl phosphate; 2-(2-Carboxy-4-methylthiazol-5-yl)ethyl phosphate; 4-Amino-5-aminomethyl-2-methylpyrimidine; ADP-5-ethyl-4-methylthiazole-2-carboxylate

Modules complete in this genome
  Thiamine biosynthesis, archaea, AIR (+ NAD+) => TMP/TPP (M00896)
  Thiamine salvage pathway, HMP/HET => TMP (M00899)

Related pathways
  Glycolysis / Gluconeogenesis; Purine metabolism; Glycine, serine and threonine metabolism; Cysteine and methionine metabolism; Phenylalanine, tyrosine and tryptophan biosynthesis; Vitamin B6 metabolism
